Glycerol degradation via glycerol kinase pathway in Planosporangium mesophilum

Class: Polyol metabolism. Proteins placed by automatic annotation (unreviewed entries).

Sub-pathway: sn-glycerol 3-phosphate from glycerol
Step 1 of 1: glycerol kinase (EC 2.7.1.30). Genes: glpK2 (Pme01_06190, A0A8J3WYC7), glpK (Pme01_54040, A0A8J3X2S3)
  glycerol + ATP = sn-glycerol 3-phosphate + ADP + H(+) [RHEA:21644]
